Pathway: Steroid degradation - Desulfitobacterium dichloroeliminans
KEGG pathway ddl00984
Organism: Desulfitobacterium dichloroeliminans (Prokaryotes > Bacteria > Clostridia > Desulfitobacterium)
Derived from the reference map by orthology, which does not show that the pathway is active here.
Class: Metabolism > Xenobiotics biodegradation and metabolism

Reactions:
* Androstenedione => Androsta-1,4-diene-3,17-dione. Androstenedione + Acceptor <=> Androsta-1,4-diene-3,17-dione + Reduced acceptor (R09884, EC 1.3.99.4). Catalysed by 3-oxosteroid 1-dehydrogenase: Desdi_0568, Desdi_1520, Desdi_1643.
* 3-[(3aS,4S,5R,7aS)-5-Hydroxy-7a-methyl-1-oxooctahydro-1H-inden-4-yl]-3-oxopropanoyl-CoA => Acetyl-CoA + (3aS,4S,5R,7aS)-5-Hydroxy-7a-methyl-1-oxooctahydro-1H-indene-4-carboxyl-CoA. 3-[(3aS,4S,5R,7aS)-5-Hydroxy-7a-methyl-1-oxooctahydro-1H-inden-4-yl]-3-oxopropanoyl-CoA + CoA <=> (3aS,4S,5R,7aS)-5-Hydroxy-7a-methyl-1-oxooctahydro-1H-indene-4-carboxyl-CoA + Acetyl-CoA (R13479, EC 2.3.1.16). Catalysed by acetyl-CoA acyltransferase: Desdi_0730, Desdi_3263.
* 9-Carboxy-6-methyl-3,7-dioxononanoyl-CoA => Acetyl-CoA + 7-Carboxy-4-methyl-5-oxoheptanoyl-CoA. 9-Carboxy-6-methyl-3,7-dioxononanoyl-CoA + CoA <=> 7-Carboxy-4-methyl-5-oxoheptanoyl-CoA + Acetyl-CoA (R13483, EC 2.3.1.16). Catalysed by acetyl-CoA acyltransferase: Desdi_0730, Desdi_3263.
* 3,24-Dioxocholest-4-en-26-oyl-CoA => Propanoyl-CoA + 3-Oxochol-4-en-24-oyl-CoA. 3,24-Dioxocholest-4-en-26-oyl-CoA + CoA <=> 3-Oxochol-4-en-24-oyl-CoA + Propanoyl-CoA (R13467, EC 2.3.1.16). Catalysed by acetyl-CoA acyltransferase: Desdi_0730, Desdi_3263.
* 3,22-Dioxochol-4-en-24-oyl-CoA => Acetyl-CoA + 3-Oxopregnene-20-carboxyl-CoA. 3,22-Dioxochol-4-en-24-oyl-CoA + CoA <=> 3-Oxopregnene-20-carboxyl-CoA + Acetyl-CoA (R13471, EC 2.3.1.16). Catalysed by acetyl-CoA acyltransferase: Desdi_0730, Desdi_3263.
